1,4-dihydroxy-2-naphthoate biosynthesis in Lujinxingia litoralis

Class: Quinol/quinone metabolism. Proteins placed by automatic annotation (unreviewed entries).

Sub-pathway: 1,4-dihydroxy-2-naphthoate from chorismate
Step 2 of 7: 2-succinyl-5-enolpyruvyl-6-hydroxy-3-cyclohexene-1-carboxylic-acid synthase (EC 2.2.1.9). Genes: menD (DL240_05800, A0A328C941)
  isochorismate + 2-oxoglutarate + H(+) = 5-enolpyruvoyl-6-hydroxy-2-succinyl-cyclohex-3-ene-1-carboxylate + CO2 [RHEA:25593]
Step 3 of 7: 2-succinyl-6-hydroxy-2,4-cyclohexadiene-1-carboxylate synthase (EC 4.2.99.20). Genes: menH (DL240_05825, A0A328CBZ8)
  5-enolpyruvoyl-6-hydroxy-2-succinyl-cyclohex-3-ene-1-carboxylate = (1R,6R)-6-hydroxy-2-succinyl-cyclohexa-2,4-diene-1-carboxylate + pyruvate [RHEA:25597]
Step 6 of 7: 1,4-dihydroxy-2-naphthoyl-CoA synthase (EC 4.1.3.36). Genes: menB (DL240_05790, A0A328C7X9)
  2-succinylbenzoyl-CoA + H(+) = 1,4-dihydroxy-2-naphthoyl-CoA + H2O [RHEA:26562]
